Pyridoxal 5'-phosphate salvage in Streptomyces prasinopilosus

Class: Cofactor metabolism. Proteins placed by automatic annotation (unreviewed entries).

Sub-pathway: pyridoxal 5'-phosphate from pyridoxine 5'-phosphate
Step 1 of 1: pyridoxal 5'-phosphate synthase (EC 1.4.3.5). Genes: pdxH (SAMN05216505_104226, A0A1G6QRN8)
  pyridoxine 5'-phosphate + O2 = pyridoxal 5'-phosphate + H2O2 [RHEA:15149]
  pyridoxamine 5'-phosphate + O2 + H2O = pyridoxal 5'-phosphate + H2O2 + NH4(+) [RHEA:15817]
